MapMan bin: Protein modification > lipidation > glycophosphatidylinositol (GPI) anchor addition > GPI transamidase complex > component PIG-K
Species: Oropetium thomaeum
Database: MapMan bin assignment (PLAZA 5.0)
Identifier: 18.3.4.2.1
Parent bin: Protein modification > lipidation > glycophosphatidylinositol (GPI) anchor addition > GPI transamidase complex

Genes assigned to this bin (1):
- Ot_Chr1_g18916
